RNA degradation - Providencia huaxiensis
KEGG pathway prq03018
Organism: Providencia huaxiensis (Prokaryotes > Bacteria > Enterobacteria > Providencia)
Genes are placed on KEGG's reference pathway by orthology. The organism may not use every step.
Class: Genetic Information Processing > Folding, sorting and degradation

The correct processing, quality control and turnover of cellular RNA molecules are critical to many aspects in the expression of genetic information. In eukaryotes, two major pathways of mRNA decay exist and both pathways are initiated by poly(A) shortening of the mRNA. In the 5' to 3' pathway, this is followed by decapping which then permits the 5' to 3' exonucleolytic degradation of transcripts. In the 3' to 5' pathway, the exosome, a large multisubunit complex, plays a key role. The exosome exists in archaeal cells, too. In bacteria, endoribonuclease E, a key enzyme involved in RNA decay and processing, organizes a protein complex called degradosome. RNase E or R interacts with the phosphate-dependent exoribonuclease polynucleotide phosphorylase, DEAD-box helicases, and additional factors in the RNA-degrading complex.

Genes
- rppH (CYG50_20570): RNA pyrophosphohydrolase [K08311; EC 3.6.1.-]
- CYG50_03185: ribonuclease E [K08300; EC 3.1.26.12]
- rhlB (CYG50_17620): ATP-dependent RNA helicase RhlB [K03732; EC 5.6.2.7]
- CYG50_21445: phosphopyruvate hydratase [K01689; EC 4.2.1.11]
- pnp (CYG50_18225): polyribonucleotide nucleotidyltransferase [K00962; EC 2.7.7.8]
- rhlE (CYG50_10030): ATP-dependent RNA helicase RhlE [K11927; EC 5.6.2.7]
- CYG50_17965: ribonuclease R [K12573; EC 3.1.13.1]
- CYG50_18235: DEAD/DEAH family ATP-dependent RNA helicase [K05592; EC 5.6.2.7]
- recQ (CYG50_17840): ATP-dependent DNA helicase RecQ [K03654; EC 5.6.2.4]
- rho (CYG50_17630): transcription termination factor Rho [K03628]
- pfkA (CYG50_17005): 6-phosphofructokinase [K00850; EC 2.7.1.11]
- dnaK (CYG50_12290): molecular chaperone DnaK [K04043]
- groL (CYG50_19385): chaperonin GroEL [K04077; EC 5.6.1.7]
- hfq (CYG50_17930): RNA chaperone Hfq [K03666]
- ppk1 (CYG50_03885): polyphosphate kinase 1 [K00937; EC 2.7.4.1]
- pcnB (CYG50_21375): polynucleotide adenylyltransferase PcnB [K00970; EC 2.7.7.19]
